Threonine biosynthesis in Tenacibaculum dicentrarchi AY7486TD

Genome GCA_001483385.1 (Bacteroidota); 3 of 3 orthologous groups present.

- ThrB, Homoserine kinase (COG0083; EC 2.7.1.39): AUW17_07285 (ALU75072.1, 310 aa)
  L-homoserine + ATP = O-phospho-L-homoserine + ADP + H(+)
- SrkA, Homoserine kinase (COG2334; EC 2.7.1.39): AUW17_01950 (ALU74108.1, 1009 aa)
  L-homoserine + ATP = O-phospho-L-homoserine + ADP + H(+)
- ThrC, Threonine synthase (COG0498; EC 4.2.3.1): AUW17_07290 (ALU75073.1, 438 aa)
  O-phospho-L-homoserine + H2O = L-threonine + phosphate
